Pathway: Ascorbate and aldarate metabolism - Massilia antarctica
KEGG pathway manc00053
Organism: Massilia antarctica (Prokaryotes > Bacteria > Betaproteobacteria > Massilia)
The steps and any description are KEGG's general ones. This genome's genes are matched to them by orthology.
Class: Metabolism > Carbohydrate metabolism

Reactions:
* L-Gulonate <=> L-Gulono-1,4-lactone. L-Gulono-1,4-lactone + H2O <=> L-Gulonate (R02933, EC 3.1.1.17). Catalysed by gluconolactonase: IV454_19740.
* D-Glucuronolactone <=> D-Glucarate. D-Glucuronolactone + NAD+ + 2 H2O <=> D-Glucarate + NADH + H+ (R02957, EC 1.2.1.3). Catalysed by aldehyde dehydrogenase (NAD+): IV454_14305.
* 5-Dehydro-4-deoxy-D-glucarate <=> 2,5-Dioxopentanoate. 5-Dehydro-4-deoxy-D-glucarate <=> 2,5-Dioxopentanoate + H2O + CO2 (R02279, EC 4.2.1.41). Catalysed by 5-dehydro-4-deoxyglucarate dehydratase: kdgD (IV454_04975).
* 2,5-Dioxopentanoate <=> 2-Oxoglutarate. 2,5-Dioxopentanoate + NADP+ + H2O <=> 2-Oxoglutarate + NADPH + H+ (R00264, EC 1.2.1.26, 1.2.1.3). Catalysed by aldehyde dehydrogenase (NAD+): IV454_14305; 2,5-dioxopentanoate dehydrogenase: IV454_04970, IV454_32240.
* D-Galacturonate => D-Galactaro-1,5-lactone. D-Galacturonate + NAD+ <=> D-Galactaro-1,5-lactone + NADH + H+ (R10841, EC 1.1.1.203). Catalysed by uronate dehydrogenase: IV454_15680.
* L-Arabinono-1,4-lactone <=> L-Arabinonate. L-Arabinono-1,4-lactone + H2O <=> L-Arabinonate (R02526, EC 3.1.1.15). Catalysed by L-arabinonolactonase: IV454_32270.
* L-Arabinonate <=> 2-Dehydro-3-deoxy-L-arabinonate. L-Arabinonate <=> 2-Dehydro-3-deoxy-L-arabinonate + H2O (R02522, EC 4.2.1.25). Catalysed by L-arabonate dehydrase: IV454_32250.
* D-Galactarate <=> 5-Dehydro-4-deoxy-D-glucarate. D-Galactarate <=> 5-Dehydro-4-deoxy-D-glucarate + H2O (R05608, EC 4.2.1.42). Catalysed by galactarate dehydratase: garD (IV454_15675).
